Lipopolysaccharide biosynthesis in Hydrocarboniphaga daqingensis

Class: Bacterial outer membrane biogenesis. Proteins placed by automatic annotation (unreviewed entries).

Member: 3-deoxy-8-phosphooctulonate synthase (EC 2.5.1.55). Genes: kdsA (SAMN04488068_3033, A0A1M5RCI7)
  D-arabinose 5-phosphate + phosphoenolpyruvate + H2O = 3-deoxy-alpha-D-manno-2-octulosonate-8-phosphate + phosphate [RHEA:14053]
Member: Kdo2-lipid IVA acyltransferase (EC 2.3.1.241). Genes: lpxL (SAMN04488068_1340, A0A1M5MME1)
  an alpha-Kdo-(2->4)-alpha-Kdo-(2->6)-lipid IVA + a fatty acyl-[ACP] = an alpha-Kdo-(2->4)-alpha-Kdo-(2->6)-(acyl)-lipid IVA + holo-[ACP] [RHEA:69396]
